A KEGG organism pathway
Organism: Thioclava electrotropha (Prokaryotes > Bacteria > Alphaproteobacteria > Thioclava)
The steps and any description are KEGG's general ones. This genome's genes are matched to them by orthology.

[Genes]
  AKL02_008165: colanic acid biosynthesis acetyltransferase WcaF [K03818; EC 2.3.1.-]
  cysE (AKL02_011575): serine O-acetyltransferase [K00640; EC 2.3.1.30]
  AKL02_008145: polysaccharide pyruvyl transferase family protein [K13665]
  AKL02_015955: sugar transferase [K16566]
  AKL02_015880: glycosyltransferase family 2 protein [K16557; EC 2.4.-.-]
  AKL02_015875: glycosyl transferase [K16558; EC 2.-.-.-]
  AKL02_015885: glycosyltransferase [K16556; EC 2.4.-.-]
  AKL02_015935: glycosyltransferase [K16555; EC 2.4.-.-]
  AKL02_015930: glycosyltransferase family 2 protein [K16564; EC 2.4.-.-]

Name of this pathway: Exopolysaccharide biosynthesis - Thioclava electrotropha
KEGG pathway tec00543
Class: Metabolism > Glycan biosynthesis and metabolism
